Photosynthesis > photophosphorylation > linear electron flow > ferredoxin electron carrier activities > NADP-reduction-targeted ferredoxin (Fd)
Oryza sativa ssp. japonica, MapMan bin assignment (PLAZA 5.0)

Identifier: 1.1.5.1.1
Parent bin: Photosynthesis > photophosphorylation > linear electron flow > ferredoxin electron carrier activities

Genes assigned to this bin (6):
- LOC4344439 (ferredoxin-1, chloroplastic-like)
- LOC4335779 (uncharacterized LOC4335779)
- LOC4338930 (ferredoxin-6, chloroplastic)
- LOC4334701 (ferredoxin-3, chloroplastic)
- Os07g0251500
- LOC9270637 (ferredoxin, root R-B1)
